Organism: Oryza alta
Source: MapMan bin assignment (PLAZA 5.0)

Genes assigned to this bin (4):
GWHGAZTO070895, GWHGAZTO079741, GWHGAZTO019281, GWHGAZTO030062

MapMan bin: Cell cycle organisation > mitosis and meiosis > metaphase to anaphase transition > Anaphase-Promoting Complex/Cyclosome (APC/C)-dependent ubiquitination > regulatory protein (OSD1/UVI4)
Identifier: 13.3.3.1.5
Parent bin: Cell cycle organisation > mitosis and meiosis > metaphase to anaphase transition > Anaphase-Promoting Complex/Cyclosome (APC/C)-dependent ubiquitination
